# Lipid metabolism > glycerolipid biosynthesis > phosphatidylethanolamine > mitochondrial phosphatidylserine decarboxylation pathway > membrane juxtaposition-dependent route > MICOS complex > component Mic60

Organism: Coffea canephora
Source: MapMan bin assignment (PLAZA 5.0)

Genes assigned to this bin (2):
- Cc07_g15670
- Cc07_g15680

Identifier: 5.2.4.3.2.1.1
Parent bin: Lipid metabolism > glycerolipid biosynthesis > phosphatidylethanolamine > mitochondrial phosphatidylserine decarboxylation pathway > membrane juxtaposition-dependent route > MICOS complex
